NAD biosynthesis in Desulfatibacillum aliphaticivorans AK-1

Genome GCF_000021905.1 (Thermodesulfobacteriota); 9 of 9 orthologous groups present.

- NadB, Aspartate oxidase (COG0029; EC 1.4.3.16): DALK_RS03890 (WP_012609892.1, 511 aa), DALK_RS22315 (WP_015949058.1, 545 aa)
- NadA, Quinolinate synthase (COG0379; EC 2.5.1.72): DALK_RS20090 (WP_015948629.1, 311 aa)
- NadC, Nicotinate-nucleotide pyrophosphorylase (COG0157; EC 2.4.2.19): DALK_RS02605 (WP_012609643.1, 296 aa)
- PncB, Nicotinate phosphoribosyltransferase (COG1488; EC 6.3.4.21): DALK_RS18590 (WP_015948352.1, 453 aa), DALK_RS25440 (WP_015949660.1, 474 aa)
- NadD, Nicotinate mononucleotide adenylyltransferase (COG1057; EC 2.7.7.18): DALK_RS21265 (WP_015948858.1, 216 aa)
- NadE, NAD+ synthase (COG0171; EC 6.3.1.5): DALK_RS13600 (WP_015947397.1, 548 aa), DALK_RS25435 (WP_015949659.1, 664 aa)
- NadR, Nicotinamide mononucleotide adenylyltransferase (COG1056; EC 2.7.7.1): DALK_RS15795 (WP_015947811.1, 184 aa), DALK_RS17980 (WP_015948231.1, 342 aa)
- PncC, Nicotinamide mononucleotide deamidase (COG1546; EC 3.5.1.42): DALK_RS20680 (WP_015948746.1, 432 aa)
- NadR3, Ribosylnicotinamide kinase (COG3172; EC 2.7.1.22): DALK_RS17980 (WP_015948231.1, 342 aa)
